Isopentenyl diphosphate biosynthesis via DXP pathway in Malaciobacter molluscorum LMG 25693

Class: Isoprenoid biosynthesis. Proteins placed by automatic annotation (unreviewed entries).

Sub-pathway: isopentenyl diphosphate from 1-deoxy-D-xylulose 5-phosphate
Step 1 of 6: 1-deoxy-D-xylulose-5-phosphate reductoisomerase (EC 1.1.1.267). Genes: dxr (CPU12_12200, A0A2G1DF54)
  2-C-methyl-D-erythritol 4-phosphate + NADP(+) = 1-deoxy-D-xylulose 5-phosphate + NADPH + H(+) [RHEA:13717]
Step 3 of 6: 4-(cytidine 5'-diphospho)-2-C-methyl-D-erythritol kinase (EC 2.7.1.148). Genes: ispE (CPU12_03500, A0A2G1DKB4)
  4-CDP-2-C-methyl-D-erythritol + ATP = 4-CDP-2-C-methyl-D-erythritol 2-phosphate + ADP + H(+) [RHEA:18437]
Step 4 of 6: 2-C-methyl-D-erythritol 2,4-cyclodiphosphate synthase (EC 4.6.1.12); 2-C-methyl-D-erythritol 4-phosphate cytidylyltransferase (EC 2.7.7.60). Genes: ispDF (CPU12_13150, A0A2G1DEK2)
  4-CDP-2-C-methyl-D-erythritol 2-phosphate = 2-C-methyl-D-erythritol 2,4-cyclic diphosphate + CMP [RHEA:23864]
  2-C-methyl-D-erythritol 4-phosphate + CTP + H(+) = 4-CDP-2-C-methyl-D-erythritol + diphosphate [RHEA:13429]
Step 5 of 6: (E)-4-hydroxy-3-methylbut-2-enyl-diphosphate synthase (flavodoxin) (EC 1.17.7.3). Genes: ispG (CPU12_11635, A0A2G1DFH8)
  (2E)-4-hydroxy-3-methylbut-2-enyl diphosphate + oxidized [flavodoxin] + H2O + 2 H(+) = 2-C-methyl-D-erythritol 2,4-cyclic diphosphate + reduced [flavodoxin] [RHEA:43604]
Step 6 of 6: 4-hydroxy-3-methylbut-2-enyl diphosphate reductase (EC 1.17.7.4). Genes: ispH (CPU12_03335, A0A2G1DK53)
  isopentenyl diphosphate + 2 oxidized [2Fe-2S]-[ferredoxin] + H2O = (2E)-4-hydroxy-3-methylbut-2-enyl diphosphate + 2 reduced [2Fe-2S]-[ferredoxin] + 2 H(+) [RHEA:24488]
  dimethylallyl diphosphate + 2 oxidized [2Fe-2S]-[ferredoxin] + H2O = (2E)-4-hydroxy-3-methylbut-2-enyl diphosphate + 2 reduced [2Fe-2S]-[ferredoxin] + 2 H(+) [RHEA:24825]
